Organism: Flavobacterium akiainvivens. Proteins placed by automatic annotation (unreviewed entries).

Sub-pathway: glycine from L-threonine
Step 2 of 2: glycine C-acetyltransferase (EC 2.3.1.29). Genes: kbl (AM493_12795, A0A0M8MA58)
  glycine + acetyl-CoA = (2S)-2-amino-3-oxobutanoate + CoA [RHEA:20736]

Pathway: L-threonine degradation via oxydo-reductase pathway (amino-acid degradation) in Flavobacterium akiainvivens.
